A KEGG organism pathway
Organism: Spongiibacter nanhainus (Prokaryotes > Bacteria > other Gammaproteobacteria > Spongiibacter)
Projected from a reference pathway through KEGG orthologs, so not all of it need apply to this organism.
Only part of this genome's gene assignments is listed here.

Reaction sequence 1
1) 3-Phospho-D-glycerate <=> 3-Phosphonooxypyruvate. 3-Phospho-D-glycerate + NAD+ <=> 3-Phosphonooxypyruvate + NADH + H+ (R01513, EC 1.1.1.95). Catalysed by D-3-phosphoglycerate dehydrogenase / 2-oxoglutarate reductase: serA (I6N98_16920).
2) 3-Phosphonooxypyruvate <=> O-Phospho-L-serine. O-Phospho-L-serine + 2-Oxoglutarate <=> 3-Phosphonooxypyruvate + L-Glutamate (R04173, EC 2.6.1.52). Catalysed by phosphoserine aminotransferase: serC (I6N98_10640).
3) O-Phospho-L-serine => L-Serine. O-Phospho-L-serine + H2O <=> L-Serine + Orthophosphate (R00582, EC 3.1.3.3). Catalysed by phosphoserine phosphatase: serB (I6N98_15310); phosphoserine / homoserine phosphotransferase: thrH (I6N98_09435).

Reaction sequence 2 (genes listed for only part of it)
1) L-Aspartate => 4-Phospho-L-aspartate. Reaction R00480.
2) 4-Phospho-L-aspartate => L-Aspartate 4-semialdehyde. L-Aspartate 4-semialdehyde + Orthophosphate + NADP+ <=> 4-Phospho-L-aspartate + NADPH + H+ (R02291, EC 1.2.1.11). Catalysed by aspartate-semialdehyde dehydrogenase: asd (I6N98_10230).
3) L-Aspartate 4-semialdehyde => L-2,4-Diaminobutanoate. Reaction R06977.
4) L-2,4-Diaminobutanoate => N(gamma)-Acetyldiaminobutyrate. L-2,4-Diaminobutanoate + Acetyl-CoA <=> N(gamma)-Acetyldiaminobutyrate + CoA (R06978, EC 2.3.1.178). Catalysed by L-2,4-diaminobutyric acid acetyltransferase: ectA (I6N98_01055).
5) N(gamma)-Acetyldiaminobutyrate => Ectoine. N(gamma)-Acetyldiaminobutyrate <=> H2O + Ectoine (R06979, EC 4.2.1.108). Catalysed by L-ectoine synthase: I6N98_01045.

Reaction sequence 3
1) Glycine + Lipoylprotein <=> [Protein]-S8-aminomethyldihydrolipoyllysine + CO2 (R03425, EC 1.4.4.2). Catalysed by glycine cleavage system P protein (glycine dehydrogenase): gcvP (I6N98_07435).
2) [Protein]-S8-aminomethyldihydrolipoyllysine + Tetrahydrofolate <=> Dihydrolipoylprotein + 5,10-Methylenetetrahydrofolate + Ammonia (R04125, EC 2.1.2.10). Catalysed by glycine cleavage system T protein (aminomethyltransferase): gcvT (I6N98_08650).
3) Dihydrolipoylprotein => Lipoylprotein. Dihydrolipoylprotein + NAD+ <=> Lipoylprotein + NADH + H+ (R03815, EC 1.8.1.4). Catalysed by dihydrolipoyl dehydrogenase: lpdA (I6N98_08340).
4) From the substrate of step 2: Glycine + Tetrahydrofolate => Ammonia + 5,10-Methylenetetrahydrofolate. Glycine + Tetrahydrofolate + NAD+ <=> 5,10-Methylenetetrahydrofolate + Ammonia + CO2 + NADH + H+ (R01221, EC 1.4.1.27). Catalysed by glycine cleavage system P protein (glycine dehydrogenase): gcvP; dihydrolipoyl dehydrogenase: lpdA; glycine cleavage system T protein (aminomethyltransferase): gcvT; glycine cleavage system H protein: gcvH (I6N98_17170).

Further reactions
  L-Homoserine => O-Phospho-L-homoserine. ATP + L-Homoserine <=> ADP + O-Phospho-L-homoserine (R01771, EC 2.7.1.39). Catalysed by phosphoserine / homoserine phosphotransferase: thrH.
  Glycine <=> L-Serine. 5,10-Methylenetetrahydrofolate + Glycine + H2O <=> Tetrahydrofolate + L-Serine (R00945, EC 2.1.2.1). Catalysed by glycine hydroxymethyltransferase: I6N98_01660.
  L-Serine => Pyruvate. L-Serine <=> Pyruvate + Ammonia (R00220, EC 4.3.1.19). Catalysed by threonine dehydratase: ilvA (I6N98_17225).
  Ectoine => 5-Hydroxyectoine. Ectoine + 2-Oxoglutarate + Oxygen <=> 5-Hydroxyectoine + Succinate + CO2 (R08050, EC 1.14.11.55). Catalysed by ectoine hydroxylase: thpD (I6N98_03395).
  Glycine <=> Glyoxylate. Glycine + 2-Oxoglutarate <=> Glyoxylate + L-Glutamate (R00372, EC 2.6.1.44). Catalysed by alanine-glyoxylate transaminase / serine-glyoxylate transaminase / serine-pyruvate transaminase: I6N98_07610.
  L-Threonine => 2-Oxobutanoate. L-Threonine <=> 2-Oxobutanoate + Ammonia (R00996, EC 4.3.1.19). Catalysed by threonine dehydratase: ilvA.
  L-Serine <=> Hydroxypyruvate. L-Serine + Pyruvate <=> Hydroxypyruvate + L-Alanine (R00585, EC 2.6.1.51). Catalysed by alanine-glyoxylate transaminase / serine-glyoxylate transaminase / serine-pyruvate transaminase: I6N98_07610.
  L-Serine <=> Glycine. L-Serine + Glyoxylate <=> Hydroxypyruvate + Glycine (R00588, EC 2.6.1.45). Catalysed by alanine-glyoxylate transaminase / serine-glyoxylate transaminase / serine-pyruvate transaminase: I6N98_07610.
  L-Serine => Phosphatidylserine. CDP-diacylglycerol + L-Serine <=> CMP + Phosphatidylserine (R01800, EC 2.7.8.8). Catalysed by CDP-diacylglycerol---serine O-phosphatidyltransferase: pssA (I6N98_14520).
  L-Serine => L-Tryptophan. L-Serine + Indoleglycerol phosphate <=> L-Tryptophan + D-Glyceraldehyde 3-phosphate + H2O (R02722, EC 4.2.1.20). Catalysed by tryptophan synthase alpha chain: I6N98_10200; tryptophan synthase beta chain: trpB (I6N98_10205).

The pathway described above: Glycine, serine and threonine metabolism - Spongiibacter nanhainus
KEGG pathway snan00260
Class: Metabolism > Amino acid metabolism

Modules complete in this genome
  Serine biosynthesis, glycerate-3P => serine (M00020)
  Ectoine biosynthesis, aspartate => ectoine (M00033)
  Glycine cleavage system (M00621)
